MapMan bin: Protein biosynthesis > ribosome biogenesis > small ribosomal subunit (SSU) > SSU proteome > component RPS19
Species: Petunia axillaris
Database: MapMan bin assignment (PLAZA 5.0)
Identifier: 17.1.3.1.21
Parent bin: Protein biosynthesis > ribosome biogenesis > small ribosomal subunit (SSU) > SSU proteome

Genes assigned to this bin (3):
- Peaxi162Scf00201g00128
- Peaxi162Scf00525g00025
- Peaxi162Scf00702g00059
